Cell cycle organisation > mitosis and meiosis > meiotic recombination > meiotic crossover > class II interference-insensitive crossover pathway > MUS81-independent pathway
Medicago truncatula, MapMan bin assignment (PLAZA 5.0)

Identifier: 13.3.5.5.2.2
Parent bin: Cell cycle organisation > mitosis and meiosis > meiotic recombination > meiotic crossover > class II interference-insensitive crossover pathway
Child terms with annotated genes: Cell cycle organisation > mitosis and meiosis > meiotic recombination > meiotic crossover > class II interference-insensitive crossover pathway > MUS81-independent pathway > endonuclease (FAN1) (1); Cell cycle organisation > mitosis and meiosis > meiotic recombination > meiotic crossover > class II interference-insensitive crossover pathway > MUS81-independent pathway > crosslink repair helicase (HRQ1) (1)

Cell cycle organisation > mitosis and meiosis > meiotic recombination > meiotic crossover > class II interference-insensitive crossover pathway > MUS81-independent pathway > endonuclease (FAN1) (1):
- Medtr7g022220

Cell cycle organisation > mitosis and meiosis > meiotic recombination > meiotic crossover > class II interference-insensitive crossover pathway > MUS81-independent pathway > crosslink repair helicase (HRQ1) (1):
- Medtr2g461560
